A KEGG organism pathway
Organism: Georgenia sp. TF02-10 (Prokaryotes > Bacteria > Actinomycetota > Georgenia)
Derived from the reference map by orthology, which does not show that the pathway is active here.
Only part of this genome's gene assignments is listed here.

## Reaction sequence 1 (genes listed for only part of it)
Step 1: Glycerone phosphate <=> D-Glyceraldehyde 3-phosphate. D-Glyceraldehyde 3-phosphate <=> Glycerone phosphate (R01015, EC 5.3.1.1). Catalysed by triosephosphate isomerase (TIM): tpiA (MF406_08375).
Step 2: D-Glyceraldehyde 3-phosphate <=> 3-Phospho-D-glyceroyl phosphate. D-Glyceraldehyde 3-phosphate + Orthophosphate + NAD+ <=> 3-Phospho-D-glyceroyl phosphate + NADH + H+ (R01061, EC 1.2.1.12). Catalysed by glyceraldehyde 3-phosphate dehydrogenase (phosphorylating): gap (MF406_08365).
Step 3: 3-Phospho-D-glyceroyl phosphate <=> 3-Phospho-D-glycerate. ATP + 3-Phospho-D-glycerate <=> ADP + 3-Phospho-D-glyceroyl phosphate (R01512, EC 2.7.2.3). Catalysed by phosphoglycerate kinase: MF406_08370.
Step 4: 3-Phospho-D-glycerate <=> 2-Phospho-D-glycerate. Reaction R01518.
Step 5: 2-Phospho-D-glycerate <=> Phosphoenolpyruvate. 2-Phospho-D-glycerate <=> Phosphoenolpyruvate + H2O (R00658, EC 4.2.1.11). Catalysed by enolase 1/2/3: eno (MF406_04890).
Step 6: Phosphoenolpyruvate => Pyruvate. ATP + Pyruvate <=> ADP + Phosphoenolpyruvate (R00200, EC 2.7.1.40). Catalysed by pyruvate kinase: pyk (MF406_08160).

## Reaction sequence 2
Step 1: Pyruvate + Thiamin diphosphate => 2-(alpha-Hydroxyethyl)thiamine diphosphate. Pyruvate + Thiamin diphosphate <=> 2-(alpha-Hydroxyethyl)thiamine diphosphate + CO2 (R00014, EC 1.2.4.1). Catalysed by pyruvate dehydrogenase E1 component: aceE (MF406_10900).
Step 2: 2-(alpha-Hydroxyethyl)thiamine diphosphate + Enzyme N6-(lipoyl)lysine <=> [Dihydrolipoyllysine-residue acetyltransferase] S-acetyldihydrolipoyllysine + Thiamin diphosphate (R03270, EC 1.2.4.1). Catalysed by pyruvate dehydrogenase E1 component: aceE.
Step 3: [Dihydrolipoyllysine-residue acetyltransferase] S-acetyldihydrolipoyllysine <=> Acetyl-CoA + Enzyme N6-(dihydrolipoyl)lysine. Acetyl-CoA + Enzyme N6-(dihydrolipoyl)lysine <=> CoA + [Dihydrolipoyllysine-residue acetyltransferase] S-acetyldihydrolipoyllysine (R02569, EC 2.3.1.12). Catalysed by pyruvate dehydrogenase E2 component (dihydrolipoyllysine-residue acetyltransferase): sucB (MF406_10540), sucB (MF406_18215).
- Alternative to steps 1-3: Pyruvate => Acetyl-CoA. Pyruvate + CoA + NAD+ <=> Acetyl-CoA + CO2 + NADH + H+ (R00209, EC 1.2.1.104). Catalysed by pyruvate dehydrogenase E1 component: aceE; dihydrolipoyl dehydrogenase: lpdA (MF406_10535), lpdA (MF406_18210); pyruvate dehydrogenase E2 component (dihydrolipoyllysine-residue acetyltransferase): sucB.
Step 4: Enzyme N6-(dihydrolipoyl)lysine <=> Enzyme N6-(lipoyl)lysine. Enzyme N6-(dihydrolipoyl)lysine + NAD+ <=> Enzyme N6-(lipoyl)lysine + NADH + H+ (R07618, EC 1.8.1.4). Catalysed by dihydrolipoyl dehydrogenase: lpdA.

## Further reactions
- D-Fructose 1,6-bisphosphate <=> Glycerone phosphate + D-Glyceraldehyde 3-phosphate (R01068, EC 4.1.2.13). Catalysed by fructose-bisphosphate aldolase, class II: MF406_02525.
- D-Fructose 6-phosphate <=> D-Fructose 1,6-bisphosphate. Diphosphate + D-Fructose 6-phosphate <=> Orthophosphate + D-Fructose 1,6-bisphosphate (R00764, EC 2.7.1.90). Catalysed by diphosphate-dependent phosphofructokinase: MF406_10375.
- Pyruvate <=> Phosphoenolpyruvate. ATP + Pyruvate + Orthophosphate <=> AMP + Phosphoenolpyruvate + Diphosphate (R00206, EC 2.7.9.1). Catalysed by pyruvate, orthophosphate dikinase: ppdK (MF406_16665).
- Acetate => Acetyl-CoA. ATP + Acetate + CoA <=> AMP + Diphosphate + Acetyl-CoA (R00235, EC 6.2.1.1). Catalysed by acetyl-CoA synthetase: acs (MF406_02875).
- Ethanol <=> Acetaldehyde. Ethanol + NAD+ <=> Acetaldehyde + NADH + H+ (R00754, EC 1.1.1.1). Catalysed by acetaldehyde dehydrogenase / alcohol dehydrogenase: adhE (MF406_13670).
- D-Glucose 1-phosphate <=> alpha-D-Glucose 6-phosphate (R00959, EC 5.4.2.2). Catalysed by phosphoglucomutase: pgm (MF406_02280).
- D-Glucose => alpha-D-Glucose 6-phosphate. Protein N(pi)-phospho-L-histidine + D-Glucose <=> Protein histidine + alpha-D-Glucose 6-phosphate (R02738, EC 2.7.1.199). Catalysed by sugar PTS system EIIA component: MF406_05555.
- Salicin => Salicin 6-phosphate. Protein N(pi)-phospho-L-histidine + Salicin <=> Protein histidine + Salicin 6-phosphate (R04394, EC 2.7.1.-). Catalysed by sugar PTS system EIIA component: MF406_05555.
- Arbutin => Arbutin 6-phosphate. Protein N(pi)-phospho-L-histidine + Arbutin <=> Protein histidine + Arbutin 6-phosphate (R05132, EC 2.7.1.-). Catalysed by sugar PTS system EIIA component: MF406_05555.

This pathway is Glycolysis / Gluconeogenesis - Georgenia sp. TF02-10.
KEGG pathway gew00010
Class: Metabolism > Carbohydrate metabolism

## Modules complete in this genome
- Glycolysis, core module involving three-carbon compounds (M00002)
- Pyruvate oxidation, pyruvate => acetyl-CoA (M00307)
